Predicted complex CCDC148-MUCL1-OR13C3-SCGB1D1 and others
Organism: Homo sapiens
Complex Portal accession: CPX-16941

Components:
1. SCGB1D1 (Secretoglobin family 1D member 1, UniProt O95968)
2. TMEM176B (Transmembrane protein 176B, UniProt Q3YBM2)
3. CCDC148 (Coiled-coil domain-containing protein 148, UniProt Q8NFR7)
4. OR13C3 (Olfactory receptor 13C3, UniProt Q8NGS6)
5. MUCL1 (Mucin-like protein 1, UniProt Q96DR8)

hu.MAP: huMAP3_01576.1
Evidence: machine learning method evidence used in automatic assertion (ECO:0008004)